Urea cycle in Parageobacillus caldoxylosilyticus NBRC 107762

Class: Nitrogen metabolism. Proteins placed by automatic annotation (unreviewed entries).

Sub-pathway: L-ornithine and urea from L-arginine
Step 1 of 1: arginase (EC 3.5.3.1). Genes: rocF (GCA01S_029_00240, A0A023DFQ1)
  L-arginine + H2O = urea + L-ornithine [RHEA:20569]
